Organism: Mus musculus (translated from human by orthology)
Modification: ubiquitination

Substrates and sites (the sources may list a subunit or partner of the modifying enzyme):
1. Kras: Lys170 [SIGNOR; PMID 30442762]

Enzyme: Lztr1
Protein name: Leucine-zipper-like transcriptional regulator 1